CTP biosynthesis via de novo pathway in Algoriphagus formosus

Class: Pyrimidine metabolism. Proteins placed by automatic annotation (unreviewed entries).

Sub-pathway: UDP from UMP (UMPK route)
Step 1 of 1: UMP kinase (EC 2.7.4.22). Genes: pyrH (E1898_08875, A0A4R5UZ65)
  UMP + ATP = UDP + ADP [RHEA:24400]

Sub-pathway: CTP from UDP
Step 2 of 2: CTP synthase (glutamine hydrolyzing) (EC 6.3.4.2). Genes: pyrG (E1898_16625, A0A4R5URH0)
  UTP + L-glutamine + ATP + H2O = CTP + L-glutamate + ADP + phosphate + 2 H(+) [RHEA:26426]
  L-glutamine + H2O = L-glutamate + NH4(+) [RHEA:15889]
  UTP + NH4(+) + ATP = CTP + ADP + phosphate + 2 H(+) [RHEA:16597]
